Thiamine diphosphate biosynthesis in Mycobacterium europaeum

Class: Cofactor biosynthesis. Proteins placed by automatic annotation (unreviewed entries).

Sub-pathway: 4-amino-2-methyl-5-diphosphomethylpyrimidine from 5-amino-1-(5-phospho-D-ribosyl)imidazole
Step 2 of 3: hydroxymethylpyrimidine kinase (EC 2.7.1.49); phosphooxymethylpyrimidine kinase (EC 2.7.4.7). Genes: BN000_02014 (A0A0U1D7W2)
  4-amino-5-hydroxymethyl-2-methylpyrimidine + ATP = 4-amino-2-methyl-5-(phosphooxymethyl)pyrimidine + ADP + H(+) [RHEA:23096]
  4-amino-2-methyl-5-(phosphooxymethyl)pyrimidine + ATP = 4-amino-2-methyl-5-(diphosphooxymethyl)pyrimidine + ADP [RHEA:19893]

Sub-pathway: thiamine phosphate from 4-amino-2-methyl-5-diphosphomethylpyrimidine and 4-methyl-5-(2-phosphoethyl)-thiazole
Step 1 of 1: thiamine phosphate synthase (EC 2.5.1.3). Genes: thiE (BN000_01996, A0A0U1DAP1)
  2-(2-carboxy-4-methylthiazol-5-yl)ethyl phosphate + 4-amino-2-methyl-5-(diphosphooxymethyl)pyrimidine + 2 H(+) = thiamine phosphate + CO2 + diphosphate [RHEA:47848]
  4-methyl-5-(2-phosphooxyethyl)-thiazole + 4-amino-2-methyl-5-(diphosphooxymethyl)pyrimidine + H(+) = thiamine phosphate + diphosphate [RHEA:22328]
  2-[(2R,5Z)-2-carboxy-4-methylthiazol-5(2H)-ylidene]ethyl phosphate + 4-amino-2-methyl-5-(diphosphooxymethyl)pyrimidine + 2 H(+) = thiamine phosphate + CO2 + diphosphate [RHEA:47844]

Sub-pathway: thiamine diphosphate from thiamine phosphate
Step 1 of 1: thiamine-phosphate kinase (EC 2.7.4.16). Genes: thiL (BN000_05119, A0A0U1DR10)
  thiamine phosphate + ATP = thiamine diphosphate + ADP [RHEA:15913]

Not placed at a step:
Member: phosphomethylpyrimidine synthase (EC 4.1.99.17). Genes: thiC (BN000_02015, A0A0U1DA78)
  5-amino-1-(5-phospho-beta-D-ribosyl)imidazole + S-adenosyl-L-methionine = 4-amino-2-methyl-5-(phosphooxymethyl)pyrimidine + CO + 5'-deoxyadenosine + formate + L-methionine + 3 H(+) [RHEA:24840]
Member: thiazole synthase (EC 2.8.1.10). Genes: thiG (BN000_01999, A0A0U1D9A0)
  [ThiS sulfur-carrier protein]-C-terminal-Gly-aminoethanethioate + 2-iminoacetate + 1-deoxy-D-xylulose 5-phosphate = [ThiS sulfur-carrier protein]-C-terminal Gly-Gly + 2-[(2R,5Z)-2-carboxy-4-methylthiazol-5(2H)-ylidene]ethyl phosphate + 2 H2O + H(+) [RHEA:26297]
